Tetrahydrofolate biosynthesis in Cereibacter azotoformans

Class: Cofactor biosynthesis. Proteins placed by automatic annotation (unreviewed entries).

Sub-pathway: 7,8-dihydrofolate from 2-amino-4-hydroxy-6-hydroxymethyl-7,8-dihydropteridine diphosphate and 4-aminobenzoate
Step 1 of 2: dihydropteroate synthase (EC 2.5.1.15). Genes: C8J28_10995 (A0A2T5K6Z4), C8J28_109191 (A0A2T5K736)
  (7,8-dihydropterin-6-yl)methyl diphosphate + 4-aminobenzoate = 7,8-dihydropteroate + diphosphate [RHEA:19949]
Step 2 of 2: tetrahydrofolate synthase (EC 6.3.2.17); dihydrofolate synthase (EC 6.3.2.12). Genes: C8J28_11281 (A0A2T5K2W7)
  (6S)-5,6,7,8-tetrahydrofolyl-(gamma-L-Glu)(n) + L-glutamate + ATP = (6S)-5,6,7,8-tetrahydrofolyl-(gamma-L-Glu)(n+1) + ADP + phosphate + H(+) [RHEA:10580]
  7,8-dihydropteroate + L-glutamate + ATP = 7,8-dihydrofolate + ADP + phosphate + H(+) [RHEA:23584]
  (6R)-5,10-methylenetetrahydrofolyl-(gamma-L-Glu)(n) + L-glutamate + ATP = (6R)-5,10-methylenetetrahydrofolyl-(gamma-L-Glu)(n+1) + ADP + phosphate + H(+) [RHEA:51912]
  10-formyltetrahydrofolyl-(gamma-L-Glu)(n) + L-glutamate + ATP = 10-formyltetrahydrofolyl-(gamma-L-Glu)(n+1) + ADP + phosphate + H(+) [RHEA:51904]

Sub-pathway: 5,6,7,8-tetrahydrofolate from 7,8-dihydrofolate
Step 1 of 1: dihydrofolate reductase (EC 1.5.1.3). Genes: C8J28_11618 (A0A2T5JWK1)
  (6S)-5,6,7,8-tetrahydrofolate + NADP(+) = 7,8-dihydrofolate + NADPH + H(+) [RHEA:15009]

Not placed at a step:
Other members. Genes: C8J28_10812 (A0A2T5K7F8)
